MapMan bin: Carbohydrate metabolism > plastidial glycolysis > phosphoglycerate kinase
Species: Chenopodium quinoa
Database: MapMan bin assignment (MapMan store resource 546)
Identifier: 3.12.5
Parent bin: Carbohydrate metabolism > plastidial glycolysis

Genes assigned to this bin (1):
- aur62039178-ra
